MapMan bin: Vesicle trafficking > post-Golgi trafficking > vesicle tethering > Golgin-mediated tethering > golgin (GC2)
Species: Setaria viridis
Database: MapMan bin assignment (PLAZA 5.0)
Identifier: 22.3.4.10.4
Parent bin: Vesicle trafficking > post-Golgi trafficking > vesicle tethering > Golgin-mediated tethering

Genes assigned to this bin (1):
- LOC117850495 (golgin candidate 2)
